Organism: Eucalyptus grandis
Source: EgrandisCyc enzyme list, placed on PMN pathways by enzyme name (computationally predicted pathway/genome database)

Reaction steps:
1. glycerone phosphate + NAD(P)H + H+ => sn-glycerol 3-phosphate + NAD(P)+ (EC 1.1.1.94)
   no enzyme is linked to this step in the database
2. an acyl-CoA + sn-glycerol 3-phosphate => a 2-lysophosphatidate + coenzyme A (EC 2.3.1.15)
   enzyme: acyl-CoA:sn-glycerol-3-phosphate 1-O-acyltransferase, encoded by Eucgr.G02949, Eucgr.G01836, Eucgr.A01818, Eucgr.A00515, Eucgr.G01837, Eucgr.A01977, Eucgr.E01634, Eucgr.F04388, Eucgr.F04389, Eucgr.B03397, Eucgr.E00228, Eucgr.J01235, Eucgr.I01507, Eucgr.K03558
3. an acyl-CoA + a 2-lysophosphatidate => a phosphatidate + coenzyme A (EC 2.3.1.51)
   enzyme: acyl-CoA:1-acyl-sn-glycerol-3-phosphate 2-O-acyltransferase, encoded by Eucgr.G00474, Eucgr.G01886, Eucgr.A02397, Eucgr.F03464, Eucgr.F00768, Eucgr.F01623, Eucgr.J00779, Eucgr.C02495, Eucgr.C02538
4. CTP + a phosphatidate + H+ => a CDP-diacylglycerol + diphosphate (EC 2.7.7.41)
   enzyme: CTP:phosphatidate cytidyltransferase, encoded by Eucgr.H02887, Eucgr.A00192, Eucgr.D01393, Eucgr.E01511
5. a CDP-diacylglycerol + sn-glycerol 3-phosphate => CMP + a phosphatidylglycerophosphate + H+ (EC 2.7.8.5)
   enzyme: phosphatidylglycerophosphate synthase, encoded by Eucgr.G02785, Eucgr.J01141
6. a phosphatidylglycerophosphate + H2O => a phosphatidylglycerol + phosphate (EC 3.1.3.27)
   enzyme: phosphatidylglycerophosphatase, encoded by Eucgr.K01200

Genes (30): Eucgr.G02949, Eucgr.G01836, Eucgr.A01818, Eucgr.A00515, Eucgr.G01837, Eucgr.A01977, Eucgr.E01634, Eucgr.F04388, Eucgr.F04389, Eucgr.B03397, Eucgr.E00228, Eucgr.J01235, Eucgr.I01507, Eucgr.K03558, Eucgr.G00474, Eucgr.G01886, Eucgr.A02397, Eucgr.F03464, Eucgr.F00768, Eucgr.F01623, Eucgr.J00779, Eucgr.C02495, Eucgr.C02538, Eucgr.H02887, Eucgr.A00192, Eucgr.D01393, Eucgr.E01511, Eucgr.G02785, Eucgr.J01141, Eucgr.K01200

Pathway name: phosphatidylglycerol biosynthesis II (non-plastidic)

Identifier: PWY4FS-8
Pathway class: Phosphatidylglycerol Biosynthesis
Sub-pathways: CDP-diacylglycerol biosynthesis I
Evidence in the reference record: computational

Summary (from the reference record of this pathway):
The biosynthesis of phosphatidylglycerol occurs at three subcellular locations, chloroplast, mitochondrion and ER. The chloroplastidic pathway (phosphatidylglycerol biosynthesis I (plastidic)) utilizes acyl-ACP as the acyl-donor [PMID 16774646], whereas the non-chloroplastidic pathway (depicted here) uses acyl-CoA as the acyl-donor.
